A KEGG organism pathway
Organism: Microcebus murinus (gray mouse lemur) (Eukaryotes > Animals > Mammals > Primates)
Derived from the reference map by orthology, which does not show that the pathway is active here.

## Interactions and regulation (reference wiring, genes placed by orthology)
* F11R group (F11R, JAM2, JAM3, IGSF5) binds TJP1.
* ADAM17 activates HBEGF.
* HBEGF activates EGFR.
* CXCL8 activates CXCR1 group (CXCR1, CXCR2, 105857650 [CXCR2], 105857653 [CXCR2], 105857711 [CXCR2]).
* CXCR1 group acts indirectly on ADAM10.
* ADAM10 activates HBEGF.
* CSK inhibits SRC/LYN.
* PAK1 activates MAP3K14.
* PAK1 acts indirectly on MAP2K4 (phosphorylation).
* MAP3K14 activates the complex of CHUK/105867131 [IKBKA] + IKBKG + IKBKB by phosphorylation.
* MAP2K4 activates MAPK8/MAPK10/MAPK9 by phosphorylation.
* MAPK8/MAPK10/MAPK9 activates JUN.
* JUN induces expression of CXCL8 and CXCL1.
* CHUK/105867131 [IKBKA] phosphorylates NFKBIA.
* NFKBIA dissociates from NFKB1/RELA.
* NFKB1/RELA induces expression of CCL5, CXCL1 and CXCL8.
* IKBKB phosphorylates NFKBIA.
* MAPK13 group (MAPK13, MAPK14, MAPK11, MAPK12) induces expression of CXCL8 and CXCL1.
* PTPRZ1 acts indirectly on GIT1 (phosphorylation).
* NOD1 acts indirectly on NFKB1/RELA.
* ATP6V1H group (ATP6V1H, ATP6V1A, ATP6V0D1, ATP6V0D2, ATP6V1B1, ATP6V1B2, ATP6V1C2, ATP6V1C1, ATP6V1D, ATP6V1E1, ATP6V1E2, ATP6V1F, ATP6V1G2, ATP6V1G3, ATP6V1G1, ATP6V0E1, ATP6V0E2, ATP6V0A4, ATP6V0A1, TCIRG1, ATP6V0A2, ATP6V0C, ATP6V0B, ATP6AP1) is linked to H+ (relation type not given).

## Genes
* PLCG1 (105865830): 1-phosphatidylinositol 4,5-bisphosphate phosphodiesterase gamma-1 isoform X1 [K01116; EC 3.1.4.11]
* ATP6V1H (105864102): V-type proton ATPase subunit H [K02144]
* ATP6V1A (105883925): V-type proton ATPase catalytic subunit A [K02145; EC 7.1.2.2]
* ATP6V0D1 (105859010): V-type proton ATPase subunit d 1 [K02146]
* ATP6V0D2 (105876551): V-type proton ATPase subunit d 2 [K02146]
* ATP6V1B1 (105863253): V-type proton ATPase subunit B, kidney isoform isoform X1 [K02147]
* ATP6V1B2 (105882561): LOW QUALITY PROTEIN: V-type proton ATPase subunit B, brain isoform [K02147]
* ATP6V1C2 (105879031): V-type proton ATPase subunit C 2 isoform X2 [K02148]
* ATP6V1C1 (105882158): V-type proton ATPase subunit C 1 [K02148]
* ATP6V1D (105880241): LOW QUALITY PROTEIN: V-type proton ATPase subunit D [K02149]
* ATP6V1E1 (105861868): V-type proton ATPase subunit E 1 [K02150]
* ATP6V1E2 (105867065): V-type proton ATPase subunit E 2 [K02150]
* ATP6V1F (105884851): V-type proton ATPase subunit F [K02151]
* ATP6V1G2 (105858140): V-type proton ATPase subunit G 2 isoform X1 [K02152]
* ATP6V1G3 (105860071): V-type proton ATPase subunit G 3 [K02152]
* ATP6V1G1 (105873684): V-type proton ATPase subunit G 1 [K02152]
* ATP6V0E1 (105871868): V-type proton ATPase subunit e 1 [K02153]
* ATP6V0E2 (105883147): LOW QUALITY PROTEIN: V-type proton ATPase subunit e 2 [K02153]
* ATP6V0A4 (105859114): V-type proton ATPase 116 kDa subunit a [K02154]
* ATP6V0A1 (105859413): V-type proton ATPase 116 kDa subunit a isoform X1 [K02154]
* TCIRG1 (105867428): V-type proton ATPase 116 kDa subunit a [K02154]
* ATP6V0A2 (105880859): V-type proton ATPase 116 kDa subunit a [K02154]
* ATP6V0C (105859675): V-type proton ATPase 16 kDa proteolipid subunit [K02155]
* 105880624: caspase 3 [K02187; EC 3.4.22.56]
* CASP3 (105882502): caspase-3 isoform X2 [K02187; EC 3.4.22.56]
* NFKB1 (105874819): nuclear factor NF-kappa-B p105 subunit isoform X1 [K02580]
* ATP6V0B (105877430): V-type proton ATPase 21 kDa proteolipid subunit isoform X1 [K03661]
* ATP6AP1 (105867808): V-type proton ATPase subunit S1 [K03662]
* CXCR1 (105857710): C-X-C chemokine receptor type 1 [K04175]
* EGFR (105877217): epidermal growth factor receptor isoform X1 [K04361; EC 2.7.10.1]
* RAC1 (105868254): ras-related C3 botulinum toxin substrate 1 isoform X1 [K04392]
* CDC42 (105873610): cell division control protein 42 homolog isoform X1 [K04393]
* PAK1 (105860338): serine/threonine-protein kinase PAK 1 [K04409; EC 2.7.11.1]
* MAP2K4 (105878202): dual specificity mitogen-activated protein kinase kinase 4 isoform X1 [K04430; EC 2.7.12.2]
* MAPK8 (105860097): mitogen-activated protein kinase 8 isoform X1 [K04440; EC 2.7.11.24]
* MAPK10 (105864291): mitogen-activated protein kinase 8/9/10 (c-Jun N-terminal kinase) [K04440; EC 2.7.11.24]
* MAPK9 (105865754): mitogen-activated protein kinase 9 isoform X1 [K04440; EC 2.7.11.24]
* MAPK10 (105874790): mitogen-activated protein kinase 10 isoform X1 [K04440; EC 2.7.11.24]
* MAPK13 (105861389): mitogen-activated protein kinase 13 [K04441; EC 2.7.11.24]
* MAPK14 (105861390): mitogen-activated protein kinase 14 isoform X1 [K04441; EC 2.7.11.24]
* MAPK11 (105885016): mitogen-activated protein kinase 11 isoform X1 [K04441; EC 2.7.11.24]
* MAPK12 (105885017): mitogen-activated protein kinase 12 [K04441; EC 2.7.11.24]
* JUN (105882585): transcription factor AP-1 [K04448]
* MAP3K14 (105883589): mitogen-activated protein kinase kinase kinase 14 [K04466; EC 2.7.11.25]
* 105867131: inhibitor of nuclear factor kappa-B kinase subunit alpha [K04467; EC 2.7.11.10]
* CHUK (105873508): LOW QUALITY PROTEIN: inhibitor of nuclear factor kappa-B kinase subunit alpha [K04467; EC 2.7.11.10]
* NFKBIA (105855502): NF-kappa-B inhibitor alpha [K04734]
* RELA (105878531): transcription factor p65 isoform X1 [K04735]
* 105857650: C-X-C chemokine receptor type 2-like [K05050]
* 105857653: C-X-C chemokine receptor type 2-like [K05050]
* 105857711: C-X-C chemokine receptor type 2-like [K05050]
* CXCR2 (105857712): C-X-C chemokine receptor type 2 [K05050]
* MET (105869368): hepatocyte growth factor receptor isoform X1 [K05099; EC 2.7.10.1]
* CXCL1 (105860455): growth-regulated protein homolog gamma-like [K05505]
* TJP1 (105871292): tight junction protein ZO-1 isoform X5 [K05701]
* SRC (105866030): proto-oncogene tyrosine-protein kinase Src isoform X1 [K05704; EC 2.7.10.2]
* CSK (105854863): C-terminal Src kinase [K05728; EC 2.7.10.4]
* GIT1 (105857941): ARF GTPase-activating protein GIT1 isoform X1 [K05737]
* LYN (105876398): tyrosine-protein kinase Lyn isoform X1 [K05854; EC 2.7.10.2]
* PLCG2 (105859475): 1-phosphatidylinositol 4,5-bisphosphate phosphodiesterase gamma-2 [K05859; EC 3.1.4.11]
* ADAM17 (105882940): disintegrin and metalloproteinase domain-containing protein 17 [K06059; EC 3.4.24.86]
* F11R (105873531): junctional adhesion molecule 1 [K06089]
* ADAM10 (105881392): disintegrin and metalloproteinase domain-containing protein 10 [K06704; EC 3.4.24.81]
* JAM2 (105871209): junctional adhesion molecule 2 [K06735]
* JAM3 (105857307): junctional adhesion molecule 3 [K06785]
* IGSF5 (105880611): junctional adhesion molecule 4 [K06786]
* IKBKB (105878144): inhibitor of nuclear factor kappa-B kinase subunit beta isoform X1 [K07209; EC 2.7.11.10]
* IKBKG (105867816): NF-kappa-B essential modulator isoform X1 [K07210]
* PTPN11 (105878675): tyrosine-protein phosphatase non-receptor type 11 isoform X1 [K07293; EC 3.1.3.48]
* PTPRZ1 (105867346): receptor-type tyrosine-protein phosphatase zeta isoform X2 [K08114; EC 3.1.3.48]
* HBEGF (105862636): proheparin-binding EGF-like growth factor [K08523]
* NOD1 (105855112): nucleotide-binding oligomerization domain-containing protein 1 [K08727]
* CXCL8 (105860250): interleukin-8 [K10030]
* CCL5 (105882275): C-C motif chemokine 5 [K12499]

The pathway described above: Epithelial cell signaling in Helicobacter pylori infection - Microcebus murinus (gray mouse lemur)
KEGG pathway mmur05120
Class: Human Diseases > Infectious disease: bacterial
